Organism: Micromonospora inositola. Proteins placed by automatic annotation (unreviewed entries).

Sub-pathway: L-glutamate 5-semialdehyde from L-glutamate
Step 1 of 2: glutamate 5-kinase (EC 2.7.2.11). Genes: proB (GA0070613_2500, A0A1C5I9C1)
  L-glutamate + ATP = L-glutamyl 5-phosphate + ADP [RHEA:14877]
Step 2 of 2: glutamate-5-semialdehyde dehydrogenase (EC 1.2.1.41). Genes: proA (GA0070613_2499, A0A1C5IA15)
  L-glutamate 5-semialdehyde + phosphate + NADP(+) = L-glutamyl 5-phosphate + NADPH + H(+) [RHEA:19541]

Sub-pathway: L-proline from L-glutamate 5-semialdehyde
Step 1 of 1: pyrroline-5-carboxylate reductase (EC 1.5.1.2). Genes: proC (GA0070613_3616, A0A1C5IYD2)
  L-proline + NADP(+) = (S)-1-pyrroline-5-carboxylate + NADPH + 2 H(+) [RHEA:14109]
  L-proline + NAD(+) = (S)-1-pyrroline-5-carboxylate + NADH + 2 H(+) [RHEA:14105]

Not placed at a step:
Other members. Genes: GA0070613_2906 (A0A1C5IJ94)

Pathway: L-proline biosynthesis (amino-acid biosynthesis) in Micromonospora inositola.
